# Homologous recombination - Noviluteimonas caseinilytica
KEGG pathway lcas03440
Organism: Noviluteimonas caseinilytica (Prokaryotes > Bacteria > other Gammaproteobacteria > Noviluteimonas)
Derived from the reference map by orthology, which does not show that the pathway is active here.
Class: Genetic Information Processing > Replication and repair

Homologous recombination (HR) is essential for the accurate repair of DNA double-strand breaks (DSBs), potentially lethal lesions. HR takes place in the late S-G2 phase of the cell cycle and involves the generation of a single-stranded region of DNA, followed by strand invasion, formation of a Holliday junction, DNA synthesis using the intact strand as a template, branch migration and resolution. It is investigated that RecA/Rad51 family proteins play a central role. The breast cancer susceptibility protein Brca2 and the RecQ helicase BLM (Bloom syndrome mutated) are tumor suppressors that maintain genome integrity, at least in part, through HR.

Genes:
- recJ (LYSCAS_28790): single-stranded-DNA-specific exonuclease RecJ [K07462; EC 3.1.-.-]
- ssb (LYSCAS_19120): single-stranded DNA-binding protein [K03111]
- recF (LYSCAS_12390): DNA replication and repair protein RecF [K03629]
- recO (LYSCAS_02150): DNA repair protein RecO [K03584]
- recR (LYSCAS_02460): recombination protein RecR [K06187]
- recA (LYSCAS_23700): protein RecA [K03553]
- polA (LYSCAS_11340): DNA polymerase I [K02335; EC 2.7.7.7]
- ruvA (LYSCAS_07420): Holliday junction ATP-dependent DNA helicase RuvA [K03550]
- ruvB (LYSCAS_07400): Holliday junction ATP-dependent DNA helicase RuvB [K03551; EC 5.6.2.4]
- ruvC (LYSCAS_07430): crossover junction endodeoxyribonuclease RuvC [K01159; EC 3.1.21.10]
- recG (LYSCAS_17260): ATP-dependent DNA helicase RecG [K03655; EC 5.6.2.4]
- recB (LYSCAS_12950): RecBCD enzyme subunit RecB [K03582; EC 3.1.11.5]
- recC (LYSCAS_12940): RecBCD enzyme subunit RecC [K03583; EC 3.1.11.5]
- recD (LYSCAS_12960): RecBCD enzyme subunit RecD [K03581; EC 3.1.11.5]
- dnaE1 (LYSCAS_21200): DNA-directed DNA polymerase [K02337; EC 2.7.7.7]
- dnaN (LYSCAS_12400): DNA polymerase III subunit beta [K02338; EC 2.7.7.7]
- LYSCAS_02480: hypothetical protein [K02343; EC 2.7.7.7]
- holA (LYSCAS_20960): DNA polymerase III subunit delta [K02340; EC 2.7.7.7]
- holB (LYSCAS_02260): DNA polymerase III subunit delta' [K02341; EC 2.7.7.7]
- dnaQ (LYSCAS_02590): DNA polymerase III subunit epsilon [K02342; EC 2.7.7.7]
- holC (LYSCAS_08450): DNA polymerase III subunit chi [K02339; EC 2.7.7.7]
- priA (LYSCAS_10400): primosomal protein N' [K04066; EC 5.6.2.4]
